Organism: Paradesulfovibrio bizertensis SY-1, genome GCF_021391355.1 (Thermodesulfobacteriota); 5 of 8 orthologous groups of one pathway present.

- MET3, Sulfate adenylyltransferase small subunit (COG2046; EC 2.7.7.4): LWC08_RS14795 (WP_078683736.1, 426 aa)
  sulfate + ATP + H(+) = adenosine 5'-phosphosulfate + diphosphate
- CysC, Adenylylsulfate kinase (COG0529; EC 2.7.1.25): LWC08_RS00715 (WP_078683917.1, 209 aa)
  adenosine 5'-phosphosulfate + ATP = 3'-phosphoadenylyl sulfate + ADP + H(+)
- CysH, Phosphoadenylyl sulfate (PAPS) reductase (COG0175; EC 1.8.4.8): LWC08_RS02240 (WP_233814249.1, 500 aa)
  [thioredoxin]-disulfide + sulfite + adenosine 3',5'-bisphosphate + 2 H(+) = [thioredoxin]-dithiol + 3'-phosphoadenylyl sulfate
- CysE, Serine acetyltransferase (COG1045; EC 2.3.1.30): LWC08_RS06995 (WP_078685751.1, 168 aa), LWC08_RS10055 (WP_078685679.1, 293 aa)
  L-serine + acetyl-CoA = O-acetyl-L-serine + CoA
- CysK, Cysteine synthase (COG0031; EC 2.5.1.47): LWC08_RS10050 (WP_233813012.1, 309 aa)
  O-acetyl-L-serine + hydrogen sulfide = L-cysteine + acetate
Not found in this genome: CysN (COG2895), CysJ (COG0369), CysI (COG0155)

Pathway or system: Cysteine biosynthesis.
